DNA replication - Streptococcus ratti
KEGG pathway srat03030
Organism: Streptococcus ratti (Prokaryotes > Bacteria > Bacilli > Streptococcus)
Projected from a reference pathway through KEGG orthologs, so not all of it need apply to this organism.
Class: Genetic Information Processing > Replication and repair

A complex network of interacting proteins and enzymes is required for DNA replication. Generally, DNA replication follows a multistep enzymatic pathway. At the DNA replication fork, a DNA helicase (DnaB or MCM complex) precedes the DNA synthetic machinery and unwinds the duplex parental DNA in cooperation with the SSB or RPA. On the leading strand, replication occurs continuously in a 5 to 3 direction, whereas on the lagging strand, DNA replication occurs discontinuously by synthesis and joining of short Okazaki fragments. In prokaryotes, the leading strand replication apparatus consists of a DNA polymerase (pol III core), a sliding clamp (beta), and a clamp loader (gamma delta complex). The DNA primase (DnaG) is needed to form RNA primers. Normally, during replication of the lagging-strand DNA template, an RNA primer is removed either by an RNase H or by the 5 to 3 exonuclease activity of DNA pol I, and the DNA ligase joins the Okazaki fragments. In eukaryotes, three DNA polymerases (alpha, delta, and epsilon) have been identified. DNA primase forms a permanent complex with DNA polymerase alpha. PCNA and RFC function as a clamp and a clamp loader. FEN 1 and RNase H1 remove the RNA from the Okazaki fragments and DNA ligase I joins the DNA.

## Genes
  FY406_09420: DNA polymerase III subunit alpha [K02337; EC 2.7.7.7]
  FY406_03455: PolC-type DNA polymerase III [K03763; EC 2.7.7.7]
  dnaX (FY406_00315): DNA polymerase III subunit gamma/tau [K02343; EC 2.7.7.7]
  FY406_06210: DNA polymerase III subunit delta' [K02341; EC 2.7.7.7]
  FY406_00665: DNA polymerase III subunit delta [K02340; EC 2.7.7.7]
  dnaN (FY406_02810): DNA polymerase III subunit beta [K02338; EC 2.7.7.7]
  dnaB (FY406_02660): replicative DNA helicase [K02314; EC 5.6.2.3]
  dnaG (FY406_07765): DNA primase [K02316; EC 2.7.7.101]
  FY406_04215: single-stranded DNA-binding protein [K03111]
  FY406_04615: single-stranded DNA-binding protein [K03111]
  FY406_08840: ribonuclease HII [K03470; EC 3.1.26.4]
  FY406_04570: ribonuclease HIII [K03471; EC 3.1.26.4]
  polA (FY406_01675): DNA polymerase I [K02335; EC 2.7.7.7]
  ligA (FY406_00185): NAD-dependent DNA ligase LigA [K01972; EC 6.5.1.2]
